Organism: Juglans regia

Inferred computationally, by protein orthology, from the curated rice pathway; names of forms and residue numbers follow that pathway's proteins.

Steps in order:

Step 1: Arginine decarboxylase
Reaction: L-Arg -> CO2 + AGM
Compartment: cytosol
Catalyst: Homologues of pyridoxal-dependent decarboxylase protein (LOC_OS06G04070.1), arginine decarboxylase activity (EC 4.1.1.19)
Where:
  L-Arg = L-argininium(1+)
  AGM = agmatinium(2+)
  Homologues of pyridoxal-dependent decarboxylase protein (LOC_OS06G04070.1) = any of LOC108986969, LOC109006541
Next: step 2

Step 2: Agmatine deiminase
Reaction: AGM + H2O -> NH3 + N-Carbamoylputrescine
Compartment: cytosol
Catalyst: LOC108979066, agmatine deiminase activity (EC 3.5.3.12)
Next: step 3

Step 3: N-carbamoylputrescine amidase
Reaction: N-Carbamoylputrescine + H2O -> Putrescine + CO2 + NH3
Compartment: cytosol
Catalyst: Homologues of N-carbamoylputrescine amidase (LOC_OS02G33080.1), N-carbamoylputrescine amidase activity (EC 3.5.1.53)
Where:
  Putrescine = 1,4-butanediammonium
  Homologues of N-carbamoylputrescine amidase (LOC_OS02G33080.1) = any of LOC108998948, LOC108986489
Leads on, in another pathway, to: Spermidine synthase

Members (5): LOC108979066, LOC108986489, LOC108986969, LOC108998948, LOC109006541

Name of the pathway: Putrescine biosynthesis II
Plant Reactome R-JRE-1119304; GO: obsolete putrescine biosynthetic process from arginine (GO:0033388)

Part of: Amine and polyamine biosynthesis